Pathway: Other glycan degradation - Mongoliitalea daihaiensis
KEGG pathway mda00511
Organism: Mongoliitalea daihaiensis (Prokaryotes > Bacteria > Bacteroidota > Mongoliitalea)
Genes are placed on KEGG's reference pathway by orthology. The organism may not use every step.
Class: Metabolism > Glycan biosynthesis and metabolism

[Genes]
IPZ59_16180: beta-N-acetylhexosaminidase [K12373; EC 3.2.1.52]
IPZ59_00080: glycoside hydrolase family 95 protein [K15923; EC 3.2.1.51]
IPZ59_10865: N(4)-(beta-N-acetylglucosaminyl)-L-asparaginase [K01444; EC 3.5.1.26]
